Lipoprotein biosynthesis (diacylglyceryl transfer) in Niabella ginsenosidivorans

Class: Protein modification. Proteins placed by automatic annotation (unreviewed entries).

Member: phosphatidylglycerol--prolipoprotein diacylglyceryl transferase (EC 2.5.1.145). Genes: lgt (A8C56_17600, A0A1A9I4D9)
  L-cysteinyl-[prolipoprotein] + a 1,2-diacyl-sn-glycero-3-phospho-(1'-sn-glycerol) = an S-1,2-diacyl-sn-glyceryl-L-cysteinyl-[prolipoprotein] + sn-glycerol 1-phosphate + H(+) [RHEA:56712]
